TGF-beta signaling pathway - Oncorhynchus tshawytscha (Chinook salmon)
KEGG pathway otw04350
Organism: Oncorhynchus tshawytscha (Chinook salmon) (Eukaryotes > Animals > Fishes > other Teleostei)
The steps and any description are KEGG's general ones. This genome's genes are matched to them by orthology.
Class: Environmental Information Processing > Signal transduction

## Interactions and regulation (reference wiring, genes placed by orthology)
  bmp4 group (bmp4, bmp6, 112217819 [BMP2], 112244718 [BMP2], 112256771 [BMP4], 112215293 [BMP6]) activates bmpr1aa group (bmpr1aa, bmpr1bb, acvr1l, 112253704 [BMPR1A], 112236714 [BMPR1B], 112249456 [BMPR1B], 112225176 [ACVR1], 112234149 [ACVR1], 112239060 [ACVR1]).
  bmpr1aa group activates smad9/112232041 [SMAD1]/112239535 [SMAD9] by phosphorylation.
  bmpr1aa group binds bmpr2b group (bmpr2b, bmpr2a, 112236680 [BMPR2], 112225629 [ACVR2A], 112237546 [ACVR2A], 112253978 [ACVR2A], 112266566 [ACVR2A]) and the complex of hjv/112228450 [HJV] + neo1a.
  112225579 [INHBB]/112254148 [INHBB] activates bmpr1aa group.
  The complex of smad4a group (smad4a, 112222845 [SMAD4], 112228561 [SMAD4], 112229740 [SMAD4], 112248311 [SMAD4], 112257537 [SMAD4], 112263427 [SMAD4], 112264720 [SMAD4]) + smad9/112232041 [SMAD1]/112239535 [SMAD9] induces expression of 112222570 [HAMP].
  The complex of Fe3+ + tfa activates tfr1b/112227235 [TFRC]/112247530 [TFRC].
  tfr1b/112227235 [TFRC]/112247530 [TFRC] activates tfr2.
  tfr2 binds hjv/112228450 [HJV].
  Fe3+ binds tfa.
  neo1a binds hjv/112228450 [HJV].
  rgmb/112218568 [RGMA]/112262805 [RGMB] binds bmpr1aa group.
  smad9/112232041 [SMAD1]/112239535 [SMAD9] activates smad4a group.
  grem1a/112240961 [GREM]/112253092 [GREM] inhibits bmp5 group (bmp4, bmp5, bmp6, gdf6b, amh, 112217819 [BMP2], 112244718 [BMP2], 112256771 [BMP4], 112256855 [BMP5], 112215293 [BMP6], 112215172 [BMP7], 112219517 [BMP7], 112254397 [BMP7], 112264848 [BMP8], 112266522 [GDF5], 112223144 [GDF6], 112233055 [GDF6], 112232847 [GDF7], 112261640 [GDF7]).
  bmp5 group activates bmpr2b/bmpr2a/112236680 [BMPR2].
  nbl1/112254554 [NBL1] inhibits bmp5 group.
  112267239 [CHRD] inhibits bmp5 group.
  112217819 [BMP2] group (bmp4, 112217819 [BMP2], 112244718 [BMP2], 112256771 [BMP4]) activates bmpr1aa group.
  112222848 [NOG]/112247228 [NOG] inhibits bmp5 group.
  The complex of smad4a group + smad9/112232041 [SMAD1]/112239535 [SMAD9] induces expression of id2a group (id2a, id3, 112216016 [ID1], 112219645 [ID1], 112222363 [ID1], 112254389 [ID1], 112249981 [ID2], 112262026 [ID2], 112240548 [ID4], 121844963 [ID4]).
  mapk3 group (mapk3, 112237408 [ERK], 112242516 [ERK], 112251959 [ERK], 112262493 [ERK]) inhibits smad9/112232041 [SMAD1]/112239535 [SMAD9] and smad3b group (smad3b, 112248205 [SMAD2], 112263143 [SMAD2], 112235777 [SMAD3]).
  smad3b group activates smad4a group.
  112238036 [TMEM53] inhibits smad9/112232041 [SMAD1]/112239535 [SMAD9].
  lemd3 inhibits smad9/112232041 [SMAD1]/112239535 [SMAD9] and smad3b group.
  thbs1b group (thbs1b, 112217958 [THBS1], 112233141 [THBS1], 112256663 [THBS1]) inhibits ltbp1/112260775 [LTBP1].
  ltbp1/112260775 [LTBP1] inhibits tgfb5 group (tgfb5, tgfb2, 112228884 [TGFB1], 112231247 [TGFB1], 112240152 [TGFB1], 112223175 [TGFB2], 112255920 [TGFB2], 112217963 [TGFB3], 112233166 [TGFB3], 112238812 [TGFB3], 112256698 [TGFB3]).
  tgfb5 group activates tgfbr2l group (tgfbr2l, 112225563 [TGFBR2], 112229968 [TGFBR2], 112239812 [TGFBR2], 112241489 [TGFBR2], 112264984 [TGFBR2], 121843252 [TGFBR2]).
  tgfbr2l group activates rhoab group (rhoab, 112222049 [RHOA], 112222098 [RHOA], 112232600 [RHOA], 112239905 [RHOA], 112244890 [RHOA], 112254214 [RHOA], 112254897 [RHOA]) and ppp2r1bb group (ppp2r1bb, ppp2cb, 112266709 [PPP2R1], 112221252 [PPP2C], 112228204 [PPP2C], 112247251 [PPP2C], 112248938 [PPP2C], 112255883 [PPP2C], 112258092 [PPP2C]).
  ppp2r1bb group activates 112231729 [RPS6KB] group (112231729 [RPS6KB], 112234433 [RPS6KB], 112246925 [RPS6KB], 112257848 [RPS6KB], 112265573 [RPS6KB], 112267151 [RPS6KB]) by dephosphorylation.
  rhoab group activates rock1/112260654 [ROCK1].
  dcn/121839367 [DCN] inhibits tgfb5 group.
  ifng1 indirectly activates smad7/112240123 [SMAD6]/112219614 [SMAD7].
  smad7/112240123 [SMAD6]/112219614 [SMAD7] inhibits smad3b group and smad9/112232041 [SMAD1]/112239535 [SMAD9].
  smad7/112240123 [SMAD6]/112219614 [SMAD7] binds smurf1 group (smurf1, 112230328 [SMURF], 112234607 [SMURF], 112245488 [SMURF], 112258871 [SMURF]).
  smurf1 group inhibits the complex of tgfbr2l group + tgfbr1b group (tgfbr1b, 112215283 [TGFBR1], 112226882 [TGFBR1], 112260530 [TGFBR1]).
  112230200 [TNF] group (112230200 [TNF], 112238602 [TNF], 112245031 [TNF], 112247217 [TNF]) indirectly activates smad7/112240123 [SMAD6]/112219614 [SMAD7].
  tgfbr1b group activates smad3b group by phosphorylation.
  zfyve9b group (zfyve9b, 112220143 [MADHIP], 112227271 [MADHIP], 112230768 [MADHIP], 112237561 [MADHIP], 112250657 [MADHIP]) dissociates from smad3b group.
  The complex of smad4a group + smad3b group activates the complex of 112225344 [TFDP1]/112242011 [TFDP1]/112242285 [TFDP1] + e2f4 group (e2f4, e2f5, 112218793 [E2F4_5], 112249215 [E2F4_5], 112263742 [E2F4_5]) + rbl1.
  The complex of 112225344 [TFDP1]/112242011 [TFDP1]/112242285 [TFDP1] + e2f4 group + rbl1 represses expression of mycb group (mycb, mych, 112215682 [MYC], 112227947 [MYC], 112254112 [MYC]).
  mycb group inhibits cdkn2.
  The complex of 112228203 [SKP1]/112258093 [SKP1] + cul1b/112226890 [CUL1]/112260517 [CUL1] + 112226161 [RBX1]/112247600 [RBX1]/112258810 [RBX1] inhibits smad3b group.
  skia/skib/112216390 [SKI] binds the complex of ncor1/112228567 [NCOR1] + hdac1 group (hdac1, 112217522 [HDAC1_2], 112238954 [HDAC1_2], 112239916 [HDAC1_2], 112256602 [HDAC1_2], 112261930 [HDAC1_2]) + sin3aa/112240659 [SIN3A].
  The complex of skia/skib/112216390 [SKI] + ncor1/112228567 [NCOR1] + hdac1 group + sin3aa/112240659 [SIN3A] inhibits smad4a group.
  112215956 [EMP3] binds tgfbr2l group.
  nrros/112227625 [NRROS] activates tgfb5 group by binding.
  tgif1 group (tgif1, 112215638 [TGIF1], 112214236 [TGIF2], 112246249 [TGIF2]) inhibits smad3b group.
  The complex of sp1 + crebbpb group (crebbpb, ep300b, crebbpa, 112224788 [EP300], 112258529 [EP300], 112258813 [EP300]) induces expression of cdkn2.
  112217860 [LEFTY]/112256513 [LEFTY] inhibits tgfb5 group and ndr2 group (ndr2, spaw, 112230562 [NODAL], 112249690 [NODAL]).
  ndr2 group activates 112225629 [ACVR2A] group (112225629 [ACVR2A], 112237546 [ACVR2A], 112253978 [ACVR2A], 112266566 [ACVR2A], 112215332 [ACVR2B], 112227771 [ACVR2B], 112238875 [ACVR2B]).
  inhbaa group (inhbaa, inhbab, 112216562 [INHBA], 112261081 [INHBA], 112225579 [INHBB], 112254148 [INHBB]) activates 112225629 [ACVR2A] group.
  inhbaa group inhibits tgfb5 group and ndr2 group.
  acvr1l group (acvr1l, 112225176 [ACVR1], 112234149 [ACVR1], 112239060 [ACVR1], 112217555 [ACVR1B], 112221709 [ACVR1B], 112249358 [ACVR1B], 112254605 [ACVR1B]) activates smad3b group by phosphorylation.
  112217555 [ACVR1B] group (112217555 [ACVR1B], 112221709 [ACVR1B], 112249358 [ACVR1B], 112254605 [ACVR1B], 112225175 [ACVR1C], 112234148 [ACVR1C]) activates smad3b group by phosphorylation.
  The complex of smad4a group + smad3b group induces expression of 112221043 [PITX2]/112256328 [PITX2].

## Genes
  112228203: S-phase kinase-associated protein 1 [K03094]
  112258093: S-phase kinase-associated protein 1 [K03094]
  112230200: tumor necrosis factor [K03156]
  112238602: tumor necrosis factor [K03156]
  112245031: tumor necrosis factor [K03156]
  112247217: tumor necrosis factor-like [K03156]
  cul1b (112215485): cullin-1b isoform X1 [K03347]
  112226890: cullin-1 [K03347]
  112260517: cullin-1 [K03347]
  ppp2r1bb (112265053): serine/threonine-protein phosphatase 2A 65 kDa regulatory subunit A beta isoform [K03456]
  112266709: serine/threonine-protein phosphatase 2A 65 kDa regulatory subunit A beta isoform [K03456]
  112226161: RING-box protein 1 [K03868; EC 2.3.2.32]
  112247600: RING-box protein 1-like [K03868; EC 2.3.2.32]
  112258810: RING-box protein 1 [K03868; EC 2.3.2.32]
  112237408: mitogen-activated protein kinase 1 [K04371; EC 2.7.11.24]
  112242516: mitogen-activated protein kinase 1 [K04371; EC 2.7.11.24]
  mapk3 (112251950): mitogen-activated protein kinase 1 [K04371; EC 2.7.11.24]
  112251959: mitogen-activated protein kinase 1 [K04371; EC 2.7.11.24]
  112262493: mitogen-activated protein kinase 1 [K04371; EC 2.7.11.24]
  112215682: transcriptional regulator Myc [K04377]
  112227947: transcriptional regulator Myc [K04377]
  mycb (112250064): transcriptional regulator Myc-B isoform X1 [K04377]
  112254112: transcriptional regulator Myc-2 [K04377]
  mych (112266912): myelocytomatosis oncogene homolog [K04377]
  112221252: serine/threonine-protein phosphatase 2A catalytic subunit alpha isoform isoform X1 [K04382; EC 3.1.3.16]
  112228204: serine/threonine-protein phosphatase 2A catalytic subunit alpha isoform-like [K04382; EC 3.1.3.16]
  ppp2cb (112246744): serine/threonine-protein phosphatase 2A catalytic subunit beta isoform [K04382; EC 3.1.3.16]
  112247251: serine/threonine-protein phosphatase 2A catalytic subunit beta isoform [K04382; EC 3.1.3.16]
  112248938: serine/threonine-protein phosphatase 2A catalytic subunit beta isoform [K04382; EC 3.1.3.16]
  112255883: serine/threonine-protein phosphatase 2A catalytic subunit alpha isoform [K04382; EC 3.1.3.16]
  112258092: serine/threonine-protein phosphatase 2A catalytic subunit alpha isoform-like [K04382; EC 3.1.3.16]
  112225563: TGF-beta receptor type-2 isoform X1 [K04388; EC 2.7.11.30]
  112229968: TGF-beta receptor type-2 isoform X1 [K04388; EC 2.7.11.30]
  tgfbr2l (112239013): TGF-beta receptor type-2 [K04388; EC 2.7.11.30]
  112239812: LOW QUALITY PROTEIN: TGF-beta receptor type-2 [K04388; EC 2.7.11.30]
  112241489: TGF-beta receptor type-2 [K04388; EC 2.7.11.30]
  112264984: TGF-beta receptor type-2 [K04388; EC 2.7.11.30]
  121843252: TGF-beta receptor type-2-like [K04388; EC 2.7.11.30]
  112224788: LOW QUALITY PROTEIN: histone acetyltransferase p300 [K04498; EC 2.3.1.48]
  crebbpb (112225784): LOW QUALITY PROTEIN: CREB binding protein b [K04498; EC 2.3.1.48]
  ep300b (112226125): LOW QUALITY PROTEIN: histone acetyltransferase p300 [K04498; EC 2.3.1.48]
  crebbpa (112238381): CREB-binding protein [K04498; EC 2.3.1.48]
  112258529: LOW QUALITY PROTEIN: histone acetyltransferase p300-like [K04498; EC 2.3.1.48]
  112258813: histone acetyltransferase p300-like isoform X1 [K04498; EC 2.3.1.48]
  112248205: mothers against decapentaplegic homolog 2 isoform X1 [K04500]
  112263143: mothers against decapentaplegic homolog 2 isoform X1 [K04500]
  smad4a (112219493): mothers against decapentaplegic homolog 4a isoform X1 [K04501]
  112222845: mothers against decapentaplegic homolog 4 isoform X1 [K04501]
  112228561: LOW QUALITY PROTEIN: mothers against decapentaplegic homolog 4 [K04501]
  112229740: mothers against decapentaplegic homolog 4 isoform X1 [K04501]
  112248311: mothers against decapentaplegic homolog 4 [K04501]
  112257537: mothers against decapentaplegic homolog 4 isoform X1 [K04501]
  112263427: mothers against decapentaplegic homolog 4 [K04501]
  112264720: mothers against decapentaplegic homolog 4 isoform X2 [K04501]
  rhoab (112215853): rho-related GTP-binding protein RhoA-B [K04513]
  112222049: rho-related GTP-binding protein RhoA-C [K04513]
  112222098: rho-related GTP-binding protein RhoA-B [K04513]
  112232600: rho-related GTP-binding protein RhoA-C [K04513]
  112239905: rho-related GTP-binding protein RhoA-A-like [K04513]
  112244890: transforming protein RhoA [K04513]
  112254214: rho-related GTP-binding protein RhoA-D [K04513]
  112254897: transforming protein RhoA [K04513]
  rock1 (112226775): rho-associated protein kinase 1 isoform X1 [K04514; EC 2.7.11.39]
  112260654: rho-associated protein kinase 1 isoform X1 [K04514; EC 2.7.11.39]
  112228567: nuclear receptor corepressor 1 isoform X4 [K04650]
  ncor1 (112257859): nuclear receptor corepressor 1 isoform X1 [K04650]
  112267239: chordin [K04657]
  112222848: noggin-2 [K04658]
  112247228: noggin-3 [K04658]
  dcn (112237400): decorin [K04660]
  121839367: decorin [K04660]
  112256771: bone morphogenetic protein 4 [K04662]
  bmp4 (112261632): bone morphogenetic protein 4 [K04662]
  bmp5 (112224625): bone morphogenetic protein 5 [K04663]
  112256855: bone morphogenetic protein 5 [K04663]
  112266522: growth/differentiation factor 5-like [K04664]
  amh (112250979): anti-mullerian hormone [K04665]
  112230562: nodal homolog 2-A-like [K04666]
  ndr2 (112239491): nodal-related 2 [K04666]
  112249690: nodal homolog [K04666]
  spaw (112262847): southpaw [K04666]
  112216562: inhibin beta A chain [K04667]
  inhbaa (112228025): inhibin beta A chain [K04667]
  inhbab (112234162): inhibin beta A chain [K04667]
  112261081: inhibin beta A chain [K04667]
  112217860: left-right determination factor 2-like [K04668]
  112256513: left-right determination factor 2-like [K04668]
  112225629: activin receptor type-2A [K04670; EC 2.7.11.30]
  112237546: activin receptor type-2A [K04670; EC 2.7.11.30]
  112253978: activin receptor type-2A isoform X1 [K04670; EC 2.7.11.30]
  112266566: activin receptor type-2A isoform X1 [K04670; EC 2.7.11.30]
  112236680: bone morphogenetic protein receptor type-2-like [K04671; EC 2.7.11.30]
  bmpr2b (112237638): bone morphogenetic protein receptor type-2 [K04671; EC 2.7.11.30]
  bmpr2a (112239976): bone morphogenetic protein receptor type-2a [K04671; EC 2.7.11.30]
  bmpr1aa (112252924): bone morphogenetic protein receptor, type IAa isoform X1 [K04673; EC 2.7.11.30]
  112253704: bone morphogenetic protein receptor type-1A isoform X1 [K04673; EC 2.7.11.30]
  112215283: TGF-beta receptor type-1 isoform X1 [K04674; EC 2.7.11.30]
  112226882: TGF-beta receptor type-1 [K04674; EC 2.7.11.30]
  tgfbr1b (112227836): TGF-beta receptor type-1 isoform X2 [K04674; EC 2.7.11.30]
  112260530: TGF-beta receptor type-1 [K04674; EC 2.7.11.30]
  112225176: activin receptor type-1 [K04675; EC 2.7.11.30]
  112234149: activin receptor type-1-like isoform X1 [K04675; EC 2.7.11.30]
  112239060: activin receptor type-1-like [K04675; EC 2.7.11.30]
  acvr1l (112266400): activin receptor type-1 isoform X1 [K04675; EC 2.7.11.30]
  112232041: mothers against decapentaplegic homolog 1-like isoform X1 [K04676]
  112240123: mothers against decapentaplegic homolog 6 [K04677]
  112230328: E3 ubiquitin-protein ligase SMURF2-like isoform X1 [K04678; EC 2.3.2.26]
  112234607: E3 ubiquitin-protein ligase SMURF2 [K04678; EC 2.3.2.26]
  112245488: E3 ubiquitin-protein ligase SMURF2-like isoform X3 [K04678; EC 2.3.2.26]
  112258871: E3 ubiquitin-protein ligase SMURF2 isoform X1 [K04678; EC 2.3.2.26]
  smurf1 (121844523): E3 ubiquitin-protein ligase SMURF1 [K04678; EC 2.3.2.26]
  112220143: zinc finger FYVE domain-containing protein 16 isoform X1 [K04679]
  112227271: LOW QUALITY PROTEIN: zinc finger FYVE domain-containing protein 9 [K04679]
  112230768: zinc finger FYVE domain-containing protein 16 isoform X1 [K04679]
  112237561: zinc finger FYVE domain-containing protein 9-like isoform X1 [K04679]
  zfyve9b (112246670): zinc finger FYVE domain-containing protein 9 [K04679]
  112250657: zinc finger FYVE domain-containing protein 9 isoform X1 [K04679]
  112216016: DNA-binding protein inhibitor ID-1 [K04680]
  112219645: DNA-binding protein inhibitor ID-1 [K04680]
  112222363: DNA-binding protein inhibitor ID-1 [K04680]
  112254389: DNA-binding protein inhibitor ID-1 [K04680]
  rbl1 (112266855): retinoblastoma-like protein 1 isoform X1 [K04681]
  112218793: transcription factor E2F4 [K04682]
  112249215: transcription factor E2F4 isoform X1 [K04682]
  e2f4 (112252590): transcription factor E2F4 [K04682]
  e2f5 (112260341): transcription factor E2F5 isoform X1 [K04682]
  112263742: transcription factor E2F4 [K04682]
  112225344: transcription factor Dp-1 isoform X1 [K04683]
  112242011: transcription factor Dp-1-like isoform X1 [K04683]
  112242285: transcription factor Dp-1 isoform X2 [K04683]
  sp1 (112235852): transcription factor Sp1 isoform X1 [K04684]
  cdkn2 (112238791): cyclin-dependent kinase 4 inhibitor B [K04685]
  112221043: pituitary homeobox 2 isoform X1 [K04686]
  112256328: pituitary homeobox 2 isoform X1 [K04686]
  ifng1 (112237988): interferon gamma 1 [K04687]
  112231729: ribosomal protein S6 kinase beta-2 isoform X1 [K04688; EC 2.7.11.1]
  112234433: ribosomal protein S6 kinase beta-2 [K04688; EC 2.7.11.1]
  112246925: ribosomal protein S6 kinase beta-1 isoform X1 [K04688; EC 2.7.11.1]
  112257848: ribosomal protein S6 kinase beta-1 isoform X1 [K04688; EC 2.7.11.1]
  112265573: ribosomal protein S6 kinase beta-1 isoform X1 [K04688; EC 2.7.11.1]
  112267151: ribosomal protein S6 kinase beta-1 [K04688; EC 2.7.11.1]
  112217522: histone deacetylase 2 isoform X1 [K06067; EC 3.5.1.98]
  112238954: probable histone deacetylase 1-B isoform X1 [K06067; EC 3.5.1.98]
  112239916: probable histone deacetylase 1-B [K06067; EC 3.5.1.98]
  112256602: histone deacetylase 1 [K06067; EC 3.5.1.98]
  112261930: probable histone deacetylase 1-B [K06067; EC 3.5.1.98]
  hdac1 (121838745): LOW QUALITY PROTEIN: histone deacetylase 1 [K06067; EC 3.5.1.98]
  tfr1b (112215422): transferrin receptor 1b [K06503]
  112227235: transferrin receptor protein 1-like [K06503]
  112247530: transferrin receptor protein 1 [K06503]
  neo1a (112263882): neogenin [K06766]
  112240592: fibrillin 1 [K06825]
  rgmb (112248568): RGM domain family member B [K06847]
  112262805: RGM domain family member B [K06847]
  sin3aa (112218325): paired amphipathic helix protein Sin3a [K11644]
  112240659: paired amphipathic helix protein Sin3a [K11644]
  112228884: transforming growth factor beta-1 proprotein [K13375]
  112231247: transforming growth factor beta-1 proprotein [K13375]
  112240152: transforming growth factor beta-1 proprotein-like [K13375]
  tgfb5 (112221169): transforming growth factor beta-2 proprotein [K13376]
  112223175: transforming growth factor beta-2 proprotein [K13376]
  tgfb2 (112234066): transforming growth factor beta-2 proprotein [K13376]
  112255920: transforming growth factor beta-2 proprotein-like [K13376]
  112217963: transforming growth factor beta-3 proprotein isoform X1 [K13377]
  112233166: transforming growth factor beta-3 proprotein-like [K13377]
  112238812: transforming growth factor beta-3 proprotein isoform X1 [K13377]
  112256698: transforming growth factor beta-3 proprotein [K13377]
  112217555: activin receptor type-1B [K13567; EC 2.7.11.30]
  112221709: activin receptor type-1B isoform X1 [K13567; EC 2.7.11.30]
  112249358: activin receptor type-1B [K13567; EC 2.7.11.30]
  112254605: activin receptor type-1B isoform X1 [K13567; EC 2.7.11.30]
  112225175: activin receptor type-1C [K13568; EC 2.7.11.30]
  112234148: activin receptor type-1C-like isoform X1 [K13568; EC 2.7.11.30]
  bmpr1bb (112219488): bone morphogenetic protein receptor, type IBb [K13578; EC 2.7.11.30]
  112236714: bone morphogenetic protein receptor type-1B [K13578; EC 2.7.11.30]
  112249456: bone morphogenetic protein receptor type-1B [K13578; EC 2.7.11.30]
  112215332: activin receptor type-2B [K13596; EC 2.7.11.30]
  112227771: activin receptor type-2B [K13596; EC 2.7.11.30]
  112238875: activin receptor type-2B-like [K13596; EC 2.7.11.30]
  tfa (112227016): transferrin-a isoform X1 [K14736]
  112215293: bone morphogenetic protein 6 [K16620]
  bmp6 (112227804): bone morphogenetic protein 6 [K16620]
  112215172: bone morphogenetic protein 7-like [K16621]
  112219517: bone morphogenetic protein 7 [K16621]
  112254397: bone morphogenetic protein 7-like [K16621]
  112264848: bone morphogenetic protein 8B-like isoform X1 [K16622]
  smad9 (112230716): mothers against decapentaplegic homolog 9 [K16791]
  112239535: mothers against decapentaplegic homolog 9 [K16791]
  112217958: thrombospondin-1 [K16857]
  112233141: thrombospondin-1 [K16857]
  thbs1b (112249819): thrombospondin-1 [K16857]
  112256663: thrombospondin-1-like [K16857]
  112249981: DNA-binding protein inhibitor ID-2 [K17693]
  id2a (112256497): DNA-binding protein inhibitor ID-2a [K17693]
  112262026: DNA-binding protein inhibitor ID-2 [K17693]
  id3 (112256457): DNA-binding protein inhibitor ID-3 [K17694]
  112240548: DNA-binding protein inhibitor ID-4 [K17695]
  121844963: DNA-binding protein inhibitor ID-4-like [K17695]
  112215638: homeobox protein AKR isoform X1 [K19383]
  tgif1 (112228000): LOW QUALITY PROTEIN: homeobox protein TGIF1 [K19383]
  lemd3 (121845891): inner nuclear membrane protein Man1 isoform X1 [K19410]
  112214236: homeobox protein TGIF2-like [K19553]
  112246249: homeobox protein TGIF1-like isoform X1 [K19553]
  nbl1 (112217971): neuroblastoma suppressor of tumorigenicity 1 [K19558]
  112254554: neuroblastoma suppressor of tumorigenicity 1 [K19558]
  ltbp1 (112252967): latent transforming growth factor beta binding protein 1 [K19559]
  112260775: latent transforming growth factor beta binding protein 1 [K19559]
  112219614: mothers against decapentaplegic homolog 7 [K19631]
  smad7 (112237230): mothers against decapentaplegic homolog 7 [K19631]
  112223144: LOW QUALITY PROTEIN: growth/differentiation factor 6-A [K20012]
  112233055: growth/differentiation factor 6-A [K20012]
  gdf6b (112265925): growth/differentiation factor 6-B [K20012]
  112232847: growth/differentiation factor 6-A-like [K20013]
  112261640: growth/differentiation factor 6-A-like [K20013]
  112217819: bone morphogenetic protein 2 [K21283]
  112244718: bone morphogenetic protein 4 isoform X2 [K21283]
  112225579: inhibin beta B chain [K22687]
  112254148: inhibin beta B chain isoform X1 [K22687]
  112218568: repulsive guidance molecule A [K23096]
  hjv (112222832): hemojuvelin [K23100]
  112228450: hemojuvelin [K23100]
  112222570: hepcidin-like [K23106]
  grem1a (112235645): gremlin-1a [K23318]
  112240961: gremlin-2 [K23318]
  112253092: gremlin-2 [K23318]
  adamtsl7 (112241328): thrombospondin type-1 domain-containing protein 4 [K23377]
  112249310: thrombospondin type-1 domain-containing protein 4 [K23377]
  112263851: thrombospondin type-1 domain-containing protein 4 [K23377]
  112235777: mothers against decapentaplegic homolog 3 [K23605]
  smad3b (112238080): mothers against decapentaplegic homolog 3b isoform X1 [K23605]
  tfr2 (112227370): transferrin receptor protein 2 [K23910]
  112215956: epithelial membrane protein 3 [K26257]
  nrros (112215521): transforming growth factor beta activator LRRC33 [K26317]
  112227625: transforming growth factor beta activator LRRC33 [K26317]
  112216390: Ski oncogene [K26503]
  skia (112233894): Ski oncogene [K26503]
  skib (112254306): Ski oncogene [K26503]
  112238036: uncharacterized protein LOC112238036 isoform X1 [K28359]
